Protein lipoylation via endogenous pathway in Nocardioides albus

Class: Protein modification. Proteins placed by automatic annotation (unreviewed entries).

Sub-pathway: protein N(6)-(lipoyl)lysine from octanoyl-[acyl-carrier-protein]
Step 1 of 2: lipoyl(octanoyl) transferase (EC 2.3.1.181). Genes: lipB (FHS12_002642, A0A7W5F900)
  octanoyl-[ACP] + L-lysyl-[protein] = N(6)-octanoyl-L-lysyl-[protein] + holo-[ACP] + H(+) [RHEA:17665]
Step 2 of 2: lipoyl synthase (EC 2.8.1.8). Genes: lipA (FHS12_002643, A0A7W5F8W9)
  [[Fe-S] cluster scaffold protein carrying a second [4Fe-4S](2+) cluster] + N(6)-octanoyl-L-lysyl-[protein] + 2 oxidized [2Fe-2S]-[ferredoxin] + 2 S-adenosyl-L-methionine + 4 H(+) = [[Fe-S] cluster scaffold protein] + N(6)-[(R)-dihydrolipoyl]-L-lysyl-[protein] + 4 Fe(3+) + 2 hydrogen sulfide + 2 5'-deoxyadenosine + 2 L-methionine + 2 reduced [2Fe-2S]-[ferredoxin] [RHEA:16585]
